# Histidine metabolism - Paenibacillus elgii
KEGG pathway pelg00340
Organism: Paenibacillus elgii (Prokaryotes > Bacteria > Bacilli > Paenibacillus)
Derived from the reference map by orthology, which does not show that the pathway is active here.
Only part of this genome's gene assignments is listed here.
Class: Metabolism > Amino acid metabolism

Histidine biosynthesis, PRPP => histidine (module M00026, complete in this genome)
Step 1: 5-Phospho-alpha-D-ribose 1-diphosphate <=> 1-(5-Phospho-D-ribosyl)-ATP. 1-(5-Phospho-D-ribosyl)-ATP + Diphosphate <=> ATP + 5-Phospho-alpha-D-ribose 1-diphosphate (R01071, EC 2.4.2.17). Catalysed by ATP phosphoribosyltransferase: hisG (ACJ7K1_30280).
Step 2: 1-(5-Phospho-D-ribosyl)-ATP => Phosphoribosyl-AMP. 1-(5-Phospho-D-ribosyl)-ATP + H2O <=> Phosphoribosyl-AMP + Diphosphate (R04035, EC 3.6.1.31). Catalysed by phosphoribosyl-AMP cyclohydrolase / phosphoribosyl-ATP pyrophosphohydrolase: hisIE (ACJ7K1_30250).
Step 3: Phosphoribosyl-AMP => 5-(5-Phospho-D-ribosylaminoformimino)-1-(5-phosphoribosyl)-imidazole-4-carboxamide. Phosphoribosyl-AMP + H2O <=> 5-(5-Phospho-D-ribosylaminoformimino)-1-(5-phosphoribosyl)-imidazole-4-carboxamide (R04037, EC 3.5.4.19). Catalysed by phosphoribosyl-AMP cyclohydrolase / phosphoribosyl-ATP pyrophosphohydrolase: hisIE.
Step 4: 5-(5-Phospho-D-ribosylaminoformimino)-1-(5-phosphoribosyl)-imidazole-4-carboxamide <=> N-(5'-Phospho-D-1'-ribulosylformimino)-5-amino-1-(5''-phospho-D-ribosyl)-4-imidazolecarboxamide (R04640, EC 5.3.1.16). Catalysed by phosphoribosylformimino-5-aminoimidazole carboxamide ribotide isomerase: hisA (ACJ7K1_30260).
Step 5: N-(5'-Phospho-D-1'-ribulosylformimino)-5-amino-1-(5''-phospho-D-ribosyl)-4-imidazolecarboxamide => D-erythro-1-(Imidazol-4-yl)glycerol 3-phosphate. N-(5'-Phospho-D-1'-ribulosylformimino)-5-amino-1-(5''-phospho-D-ribosyl)-4-imidazolecarboxamide + L-Glutamine <=> D-erythro-1-(Imidazol-4-yl)glycerol 3-phosphate + 1-(5'-Phosphoribosyl)-5-amino-4-imidazolecarboxamide + L-Glutamate (R04558, EC 4.3.2.10). Catalysed by imidazole glycerol-phosphate synthase subunit HisF: hisF (ACJ7K1_30255); imidazole glycerol-phosphate synthase subunit HisH: hisH (ACJ7K1_30265).
Step 6: D-erythro-1-(Imidazol-4-yl)glycerol 3-phosphate => 3-(Imidazol-4-yl)-2-oxopropyl phosphate. Reaction R03457.
Step 7: 3-(Imidazol-4-yl)-2-oxopropyl phosphate <=> L-Histidinol phosphate. L-Histidinol phosphate + 2-Oxoglutarate <=> 3-(Imidazol-4-yl)-2-oxopropyl phosphate + L-Glutamate (R03243, EC 2.6.1.9). Catalysed by histidinol-phosphate aminotransferase: hisC (ACJ7K1_11310), hisC (ACJ7K1_12615), hisC (ACJ7K1_21880).
Step 8: L-Histidinol phosphate => L-Histidinol. L-Histidinol phosphate + H2O <=> L-Histidinol + Orthophosphate (R03013, EC 3.1.3.15). Catalysed by histidinol-phosphatase (PHP family): ACJ7K1_23905, hisJ (ACJ7K1_30245).
Step 9: L-Histidinol => L-Histidinal. L-Histidinol + NAD+ <=> L-Histidinal + NADH + H+ (R03012, EC 1.1.1.23). Catalysed by histidinol dehydrogenase: hisD (ACJ7K1_30275).
Step 10: L-Histidinal => L-Histidine. L-Histidinal + H2O + NAD+ <=> L-Histidine + NADH + H+ (R01163, EC 1.1.1.23). Catalysed by histidinol dehydrogenase: hisD.

Histidine degradation, histidine => N-formiminoglutamate => glutamate (module M00045, complete in this genome)
Step 1: L-Histidine => Urocanate. L-Histidine <=> Urocanate + Ammonia (R01168, EC 4.3.1.3). Catalysed by histidine ammonia-lyase: hutH (ACJ7K1_10185).
Step 2: Urocanate => 4-Imidazolone-5-propanoate. 4-Imidazolone-5-propanoate <=> Urocanate + H2O (R02914, EC 4.2.1.49). Catalysed by urocanate hydratase: hutU (ACJ7K1_01320).
Step 3: 4-Imidazolone-5-propanoate => N-Formimino-L-glutamate. 4-Imidazolone-5-propanoate + H2O <=> N-Formimino-L-glutamate (R02288, EC 3.5.2.7). Catalysed by imidazolonepropionase: hutI (ACJ7K1_01325).
Step 4: N-Formimino-L-glutamate => N-Formyl-L-glutamate. Reaction R02286.
Step 5: N-Formyl-L-glutamate => L-Glutamate. Reaction R00525.

Modules complete in this genome
- Histidine biosynthesis, PRPP => histidine (M00026)
- Histidine degradation, histidine => N-formiminoglutamate => glutamate (M00045)
